Organism: Chlamydia caviae GPIC. Proteins placed by automatic annotation (unreviewed entries).

Sub-pathway: FAD from FMN
Step 1 of 1: FAD synthase (EC 2.7.7.2); riboflavin kinase (EC 2.7.1.26). Genes: ribF (CCA_00462, Q823F4)
  FMN + ATP + H(+) = FAD + diphosphate [RHEA:17237]
  riboflavin + ATP = FMN + ADP + H(+) [RHEA:14357]

Pathway: FAD biosynthesis (cofactor biosynthesis) in Chlamydia caviae GPIC.
